# Leuconostoc citreum WiKim0096

Carbohydrate-active enzymes of this genome, by CAZy family (locus or protein name [GenBank protein]).
Taxonomy ID: 33964
Lineage: cellular organisms; Bacteria; Bacillati; Bacillota; Bacilli; Lactobacillales; Lactobacillaceae; Leuconostoc
Glycoside Hydrolases (GH) in 25 proteins; GlycosylTransferases (GT) in 20 proteins; Carbohydrate Esterases (CE) in 1 proteins; Carbohydrate-Binding Modules (CBM) in 4 proteins

GH1
  LeuC0096_04100 [QQE98873.1]
  LeuC0096_04575 [QQE97460.1]
  LeuC0096_00620 [QQE98265.1]
  LeuC0096_04455 [QQE97438.1]
GH13
  LeuC0096_07105 [QQE97893.1]
  LeuC0096_03450 [QQE98754.1]
  LeuC0096_03460 [QQE98756.1]
  LeuC0096_06145 (GtfA) [QQE97737.1]
  LeuC0096_01870 (GtfA) [QQE98476.1]
  LeuC0096_04120 [QQE98876.1]
GH25
  LeuC0096_07465 [QQE97961.1]
GH32
  LeuC0096_05535 [QQE97629.1]
GH43+CBM91
  LeuC0096_00345 [QQE98218.1]
GH65
  LeuC0096_06985 [QQE97875.1]
  LeuC0096_03435 [QQE98751.1]
  LeuC0096_08885 [QQE98995.1]
GH70
  LeuC0096_06330 [QQE97765.1]
  LeuC0096_00655 [QQE98271.1]
GH70+GH70
  LeuC0096_05975 [QQE97705.1]
GH73
  LeuC0096_02495 [QQE98584.1]
  LeuC0096_03415 [QQE98747.1]
  LeuC0096_01425 [QQE98395.1]
GHnc
  LeuC0096_04995 [QQE97531.1]
  LeuC0096_02050 [QQE98509.1]
GT2
  LeuC0096_06575 [QQE97804.1]
  LeuC0096_05630 [QQE97647.1]
  LeuC0096_06560 [QQE97801.1]
  LeuC0096_05925 [QQE97697.1]
  LeuC0096_04365 [QQE97422.1]
  LeuC0096_06315 [QQE97764.1]
  LeuC0096_04370 [QQE97423.1]
  LeuC0096_05620 [QQE97645.1]
GT4
  LeuC0096_08520 [QQE98991.1]
  LeuC0096_08150 [QQE98066.1]
  LeuC0096_01985 [QQE98496.1]
  LeuC0096_01990 [QQE98497.1]
  LeuC0096_05940 [QQE98962.1]
  LeuC0096_05935 [QQE97699.1]
GT8
  LeuC0096_01310 [QQE98374.1]
GT28
  LeuC0096_02765 (MurG) [QQE98634.1]
GT51
  LeuC0096_04790 [QQE97498.1]
GT111
  LeuC0096_05645 [QQE97650.1]
GT119
  LeuC0096_02560 [QQE98596.1]
  LeuC0096_01065 [QQE98339.1]
CE9
  LeuC0096_06865 (NagA) [QQE97857.1]
CBM50+CBM50
  LeuC0096_01225 [QQE98359.1]
  LeuC0096_01235 [QQE98361.1]
CBM50+GHnc
  LeuC0096_08190 [QQE98073.1]